Organism: Utricularia gibba
Source: MapMan bin assignment (PLAZA 5.0)

Genes assigned to this bin (2):
- unitig_0.g2594
- unitig_0.g306

MapMan bin: Protein biosynthesis > aminoacyl-tRNA synthetase activities > isoleucine-tRNA ligase
Identifier: 17.2.11
Parent bin: Protein biosynthesis > aminoacyl-tRNA synthetase activities
